Redox homeostasis > controlled reactive oxygen generation > NADPH-oxidase (Rboh)
Tripterygium wilfordii, MapMan bin assignment (PLAZA 5.0)

Identifier: 10.1.1
Parent bin: Redox homeostasis > controlled reactive oxygen generation

Genes assigned to this bin (8):
TWI75G0262, TWI79G1611, TWI34G1241, TWI36G1245, TWI63G0687, TWI15G0637, TWI75G1101, TWI39G0016
